Cysteine and methionine metabolism - Natrinema thermotolerans
KEGG pathway hjt00270
Organism: Natrinema thermotolerans (Prokaryotes > Archaea > Methanobacteriota > Natrinema)
Genes are placed on KEGG's reference pathway by orthology. The organism may not use every step.
Class: Metabolism > Amino acid metabolism

Cysteine and methionine are sulfur-containing amino acids. Cysteine is synthesized from serine through different pathways in different organism groups. In bacteria and plants, cysteine is converted from serine (via acetylserine) by transfer of hydrogen sulfide. In animals, methionine-derived homocysteine is used as sulfur source and its condensation product with serine (cystathionine) is converted to cysteine. Cysteine is metabolized to pyruvate in multiple routes. Methionine is an essential amino acid, which animals cannot synthesize. In bacteria and plants, methionine is synthesized from aspartate. S-Adenosylmethionine (SAM), synthesized from methionine and ATP, is a methyl group donor in many important transfer reactions including DNA methylation for regulation of gene expression. SAM may also be used to regenerate methionine in the methionine salvage pathway.

Cysteine biosynthesis, serine => cysteine (module M00021, complete in this genome):
Step 1: L-Serine <=> O-Acetyl-L-serine. L-Serine + Acetyl-CoA <=> O-Acetyl-L-serine + CoA (R00586, EC 2.3.1.30). Catalysed by serine O-acetyltransferase: cysE (DVR14_09275).
Step 2: O-Acetyl-L-serine + Hydrogen sulfide => L-Cysteine. O-Acetyl-L-serine + Hydrogen sulfide <=> L-Cysteine + Acetate (R00897, EC 2.5.1.47). Catalysed by cysteine synthase: DVR14_02360, cysK (DVR14_06960).

Methionine biosynthesis, aspartate => homoserine => methionine (module M00017, partly present):
Step 1: L-Aspartate => 4-Phospho-L-aspartate. ATP + L-Aspartate <=> ADP + 4-Phospho-L-aspartate (R00480, EC 2.7.2.4). Catalysed by aspartate kinase: DVR14_09465.
Step 2: 4-Phospho-L-aspartate => L-Aspartate 4-semialdehyde. L-Aspartate 4-semialdehyde + Orthophosphate + NADP+ <=> 4-Phospho-L-aspartate + NADPH + H+ (R02291, EC 1.2.1.11). Catalysed by aspartate-semialdehyde dehydrogenase: asd (DVR14_19265), asd (DVR14_23395).
Step 3: L-Aspartate 4-semialdehyde <=> L-Homoserine. L-Homoserine + NAD+ <=> L-Aspartate 4-semialdehyde + NADH + H+ (R01773, EC 1.1.1.3). Catalysed by homoserine dehydrogenase: DVR14_12530. Alternatively: L-Homoserine + NADP+ <=> L-Aspartate 4-semialdehyde + NADPH + H+ (R01775, EC 1.1.1.3). Catalysed by homoserine dehydrogenase: DVR14_12530.
Step 4: L-Homoserine <=> O-Succinyl-L-homoserine. Succinyl-CoA + L-Homoserine <=> CoA + O-Succinyl-L-homoserine (R01777, EC 2.3.1.46). Catalysed by homoserine O-acetyltransferase/O-succinyltransferase: metX (DVR14_09875).
Step 5: O-Succinyl-L-homoserine => L-Cystathionine. Reaction R03260. No gene is listed for this step.
Step 6: From the product of step 3: L-Homoserine => O-Phospho-L-homoserine. ATP + L-Homoserine <=> ADP + O-Phospho-L-homoserine (R01771, EC 2.7.1.39). Catalysed by homoserine kinase: DVR14_12220.
Step 7: O-Phospho-L-homoserine => L-Cystathionine. Reaction R13363. No gene is listed for this step.
Step 8: L-Cystathionine => L-Homocysteine. Reaction R01286. No gene is listed for this step.
Step 9: L-Homocysteine => L-Methionine. 5-Methyltetrahydropteroyltri-L-glutamate + L-Homocysteine <=> Tetrahydropteroyltri-L-glutamate + L-Methionine (R04405, EC 2.1.1.14). Catalysed by 5-methyltetrahydropteroyltriglutamate--homocysteine methyltransferase: DVR14_16280, DVR14_16285, DVR14_20400, DVR14_20405.

Methionine degradation (module M00035, partly present):
Step 1: L-Methionine => S-Adenosyl-L-methionine. Orthophosphate + Diphosphate + S-Adenosyl-L-methionine <=> ATP + L-Methionine + H2O (R00177, EC 2.5.1.6). Catalysed by S-adenosylmethionine synthetase: DVR14_02330.
Step 2: S-Adenosyl-L-methionine => S-Adenosyl-L-homocysteine. S-Adenosyl-L-methionine + DNA cytosine <=> S-Adenosyl-L-homocysteine + 5-Methylcytosine in DNA (R04858, EC 2.1.1.37). Catalysed by DNA (cytosine-5)-methyltransferase 1: dcm (DVR14_01195), DVR14_15385.
Step 3: S-Adenosyl-L-homocysteine => L-Homocysteine. S-Adenosyl-L-homocysteine + H2O <=> Adenosine + L-Homocysteine (R00192, EC 3.13.2.1). Catalysed by adenosylhomocysteinase: DVR14_10045.
Step 4: L-Serine + L-Homocysteine => L-Cystathionine. Reaction R01290. No gene is listed for this step.

Further reactions:
L-Cystathionine <=> L-Cysteine. L-Cystathionine + H2O <=> L-Cysteine + Ammonia + 2-Oxobutanoate (R01001, EC 4.4.1.1). Catalysed by cystathionine gamma-lyase: DVR14_16240, DVR14_20360.
Methanethiol => L-Methionine. O-Acetyl-L-homoserine + Methanethiol <=> L-Methionine + Acetate (R00651, EC 2.5.1.49). Catalysed by O-acetylhomoserine (thiol)-lyase: DVR14_05710, DVR14_09880.
5'-Methylthioadenosine => 5'-S-Methyl-5'-thioinosine. 5'-Methylthioadenosine + H2O <=> 5'-S-Methyl-5'-thioinosine + Ammonia (R09660, EC 3.5.4.31). Catalysed by 5-methylthioadenosine/S-adenosylhomocysteine deaminase: DVR14_10035.
S-Inosyl-L-homocysteine => S-Adenosyl-L-homocysteine. S-Adenosyl-L-homocysteine + H2O <=> S-Inosyl-L-homocysteine + Ammonia (R00193, EC 3.5.4.28). Catalysed by 5-methylthioadenosine/S-adenosylhomocysteine deaminase: DVR14_10035.
L-Homoserine => O-Acetyl-L-homoserine. Acetyl-CoA + L-Homoserine <=> CoA + O-Acetyl-L-homoserine (R01776, EC 2.3.1.31). Catalysed by homoserine O-acetyltransferase/O-succinyltransferase: metX.
O-Acetyl-L-homoserine => L-Homocysteine. O-Acetyl-L-homoserine + Hydrogen sulfide <=> L-Homocysteine + Acetate (R01287, EC 2.5.1.49). Catalysed by O-acetylhomoserine (thiol)-lyase: DVR14_05710, DVR14_09880.
O-Acetyl-L-homoserine => L-Homocysteine. O-Acetyl-L-homoserine + Thiosulfate + Thioredoxin + H+ <=> L-Homocysteine + Sulfite + Thioredoxin disulfide + Acetate (R02026). Catalysed by O-acetylhomoserine (thiol)-lyase: DVR14_05710, DVR14_09880.
2-Oxobutanoate <=> (S)-2-Aminobutanoate. (S)-2-Aminobutanoate + 2-Oxoglutarate <=> 2-Oxobutanoate + L-Glutamate (R10991, EC 2.6.1.42). Catalysed by branched-chain amino acid aminotransferase: DVR14_06440, DVR14_14420.
L-Cysteine <=> Pyruvate. L-Cysteine + H2O <=> Hydrogen sulfide + Pyruvate + Ammonia (R00782, EC 4.4.1.1). Catalysed by cystathionine gamma-lyase: DVR14_16240, DVR14_20360.
3-Sulfino-L-alanine => 3-Sulfinylpyruvate. 3-Sulfino-L-alanine + 2-Oxoglutarate <=> 3-Sulfinylpyruvate + L-Glutamate (R02619, EC 2.6.1.1). Catalysed by aspartate aminotransferase: DVR14_05380, DVR14_18575, DVR14_22710.
Mercaptopyruvate => Pyruvate. Mercaptopyruvate + Thioredoxin <=> Hydrogen sulfide + Pyruvate + Thioredoxin disulfide (R03105, EC 2.8.1.2). Catalysed by thiosulfate/3-mercaptopyruvate sulfurtransferase: DVR14_03900, DVR14_08665, DVR14_08670.
L-Cysteine <=> Mercaptopyruvate. L-Cysteine + 2-Oxoglutarate <=> Mercaptopyruvate + Glutamate (R00896, EC 2.6.1.1). Catalysed by aspartate aminotransferase: DVR14_05380, DVR14_18575, DVR14_22710.
L-Cysteate <=> 3-Sulfopyruvate. L-Cysteate + 2-Oxoglutarate <=> 3-Sulfopyruvate + L-Glutamate (R02433, EC 2.6.1.1). Catalysed by aspartate aminotransferase: DVR14_05380, DVR14_18575, DVR14_22710.
L-Cystine => Thiocysteine. L-Cystine + H2O <=> Pyruvate + Ammonia + Thiocysteine (R02408, EC 4.4.1.1). Catalysed by cystathionine gamma-lyase: DVR14_16240, DVR14_20360.
3-Phosphonooxypyruvate <=> 3-Phospho-D-glycerate. 3-Phospho-D-glycerate + NAD+ <=> 3-Phosphonooxypyruvate + NADH + H+ (R01513, EC 1.1.1.95). Catalysed by D-3-phosphoglycerate dehydrogenase / 2-oxoglutarate reductase: DVR14_09845.
O-Phospho-L-serine => L-Cysteine. O-Phospho-L-serine + Hydrogen sulfide <=> L-Cysteine + Orthophosphate (R07274, EC 2.5.1.47). Catalysed by cysteine synthase: DVR14_02360, cysK.
(2R)-3-Sulfolactate <=> 3-Sulfopyruvate. (2R)-3-Sulfolactate + NAD+ <=> 3-Sulfopyruvate + NADH + H+ (R07136, EC 1.1.1.37). Catalysed by malate dehydrogenase: DVR14_09205, DVR14_18730.

Compounds on the reference map, across all species:
S-Adenosyl-L-methionine; S-Adenosyl-L-homocysteine; Pyruvate; L-Alanine; L-Aspartate; Glutathione; Sulfate; L-Serine; L-Methionine; Sulfite; L-Cysteine; 2-Oxobutanoate; L-Homocysteine; 5'-Methylthioadenosine; 3-Phospho-D-glycerate; L-Homoserine; Hydrogen sulfide; Methanethiol; L-Aspartate 4-semialdehyde; L-Cystine; L-Cysteate; 3-Sulfino-L-alanine; D-Cysteine; Mercaptopyruvate; O-Acetyl-L-serine; O-Phospho-L-serine; O-Acetyl-L-homoserine; O-Succinyl-L-homoserine; S-Adenosylmethioninamine; 4-Methylthio-2-oxobutanoic acid; 1-Aminocyclopropane-1-carboxylate; L-Homocystine; Thiocysteine; Dehydroalanine; L-Cystathionine; (S)-2-Aminobutanoate; L-Methionine S-oxide; 4-Phospho-L-aspartate; 5-Methylthio-D-ribose; N-Formylmethionine; 3-Phosphonooxypyruvate; S-Inosyl-L-homocysteine; S-Ribosyl-L-homocysteine; S-Methyl-5-thio-D-ribose 1-phosphate; S-Methyl-5-thio-D-ribulose 1-phosphate; Nicotianamine; Aminoacyl-L-methionine; S-Glutathionyl-L-cysteine; 3-Sulfinylpyruvate; 3-Sulfopyruvate; 3-Mercaptolactate; S-Sulfo-L-cysteine; Ethylene; 3-(Methylthio)propanoate; Sulfur dioxide; 1-Deoxy-D-xylulose 5-phosphate; HSO3-; (S)-3-Sulfolactate; (2R)-3-Sulfolactate; 1,2-Dihydroxy-5-(methylthio)pent-1-en-3-one; 2,3-Diketo-5-methylthiopentyl-1-phosphate; 2-Hydroxy-3-keto-5-methylthiopentenyl-1-phosphate; N-Acyl-L-homoserine lactone; 5'-S-Methyl-5'-thioinosine; gamma-L-Glutamyl-L-2-aminobutyrate; Ophthalmate; S-Methyl-1-thio-D-xylulose 5-phosphate

Modules complete in this genome:
Cysteine biosynthesis, serine => cysteine (M00021)

Related pathways:
Glycolysis / Gluconeogenesis; Alanine, aspartate and glutamate metabolism; Glycine, serine and threonine metabolism; Valine, leucine and isoleucine biosynthesis; Glutathione metabolism; Pyruvate metabolism; Propanoate metabolism; Pantothenate and CoA biosynthesis; Terpenoid backbone biosynthesis; Sulfur metabolism
